Gluconeogenesis in Halonotius pteroides

Class: Carbohydrate biosynthesis. Proteins placed by automatic annotation (unreviewed entries).

Member: pyruvate, water dikinase (EC 2.7.9.2). Genes: DP106_14170 (A0A3A6PX77), DP106_14420 (A0A3A6QK18)
  pyruvate + ATP + H2O = phosphoenolpyruvate + AMP + phosphate + 2 H(+) [RHEA:11364]
Member: glucose-6-phosphate isomerase (EC 5.3.1.9). Genes: pgi (DP106_13225, A0A3A6Q2J6)
  alpha-D-glucose 6-phosphate = beta-D-fructose 6-phosphate [RHEA:11816]
Member: triose-phosphate isomerase (EC 5.3.1.1). Genes: tpiA (DP106_04520, A0A3A6QCR0)
  D-glyceraldehyde 3-phosphate = dihydroxyacetone phosphate [RHEA:18585]
